Pathway: Arginine biosynthesis - Thiosulfativibrio zosterae
KEGG pathway tzo00220
Organism: Thiosulfativibrio zosterae (Prokaryotes > Bacteria > other Gammaproteobacteria > Thiosulfativibrio)
Derived from the reference map by orthology, which does not show that the pathway is active here.
Class: Metabolism > Amino acid metabolism

## Ornithine biosynthesis, glutamate => ornithine (module M00028, complete in this genome)
1) L-Glutamate => N-Acetyl-L-glutamate. Acetyl-CoA + L-Glutamate <=> CoA + N-Acetyl-L-glutamate (R00259, EC 2.3.1.1). Catalysed by glutamate N-acetyltransferase / amino-acid N-acetyltransferase: argJ (THMIRHAT_06840); amino-acid N-acetyltransferase: argA (THMIRHAT_06920).
2) N-Acetyl-L-glutamate => N-Acetyl-L-glutamate 5-phosphate. ATP + N-Acetyl-L-glutamate <=> ADP + N-Acetyl-L-glutamate 5-phosphate (R02649, EC 2.7.2.8). Catalysed by acetylglutamate kinase: argB (THMIRHAT_03080).
3) N-Acetyl-L-glutamate 5-phosphate => N-Acetyl-L-glutamate 5-semialdehyde. N-Acetyl-L-glutamate 5-semialdehyde + Orthophosphate + NADP+ <=> N-Acetyl-L-glutamate 5-phosphate + NADPH + H+ (R03443, EC 1.2.1.38). Catalysed by N-acetyl-gamma-glutamyl-phosphate reductase: argC (THMIRHAT_19880).
4) N-Acetyl-L-glutamate 5-semialdehyde => N-Acetylornithine. N-Acetylornithine + 2-Oxoglutarate <=> N-Acetyl-L-glutamate 5-semialdehyde + L-Glutamate (R02283, EC 2.6.1.11). Catalysed by acetylornithine/N-succinyldiaminopimelate aminotransferase: argD (THMIRHAT_06350).
5) N-Acetylornithine <=> L-Ornithine. N-Acetylornithine + L-Glutamate <=> L-Ornithine + N-Acetyl-L-glutamate (R02282, EC 2.3.1.35). Catalysed by glutamate N-acetyltransferase / amino-acid N-acetyltransferase: argJ.

## Arginine biosynthesis, ornithine => arginine (module M00844, complete in this genome)
1) Carbamoyl phosphate + L-Ornithine => L-Citrulline. Carbamoyl phosphate + L-Ornithine <=> Orthophosphate + L-Citrulline (R01398, EC 2.1.3.3). Catalysed by ornithine carbamoyltransferase: argF (THMIRHAT_06340).
2) L-Citrulline + L-Aspartate => N-(L-Arginino)succinate. ATP + L-Citrulline + L-Aspartate <=> AMP + Diphosphate + N-(L-Arginino)succinate (R01954, EC 6.3.4.5). Catalysed by argininosuccinate synthase: argG (THMIRHAT_15770).
3) N-(L-Arginino)succinate => L-Arginine + Fumarate. N-(L-Arginino)succinate <=> Fumarate + L-Arginine (R01086, EC 4.3.2.1). Catalysed by argininosuccinate lyase: argH (THMIRHAT_01170).

## Ornithine-ammonia cycle (module M00978, partly present)
1) Ammonia => L-Glutamine. ATP + L-Glutamate + Ammonia <=> ADP + Orthophosphate + L-Glutamine (R00253, EC 6.3.1.2). Catalysed by glutamine synthetase: THMIRHAT_06250.
2) L-Glutamine => Carbamoyl phosphate. 2 ATP + L-Glutamine + HCO3- + H2O <=> 2 ADP + Orthophosphate + L-Glutamate + Carbamoyl phosphate (R00575, EC 6.3.5.5). Catalysed by carbamoyl-phosphate synthase large subunit: carB (THMIRHAT_16040); carbamoyl-phosphate synthase small subunit: carA (THMIRHAT_16050).
3) Carbamoyl phosphate => L-Citrulline. Reaction R01398 (argF), as in step 1 of module M00844.
4) L-Citrulline => N-(L-Arginino)succinate. Reaction R01954 (argG), as in step 2 of module M00844.
5) N-(L-Arginino)succinate => L-Arginine. Reaction R01086 (argH), as in step 3 of module M00844.
6) L-Arginine => CO2 + Ammonia. Reaction R13308. No gene is listed for this step.

## Further reactions
* L-Glutamine => Ammonia. L-Glutamine + H2O <=> L-Glutamate + Ammonia (R00256, EC 6.3.5.5). Catalysed by carbamoyl-phosphate synthase large subunit: carB; carbamoyl-phosphate synthase small subunit: carA.
* Urea <=> Urea-1-carboxylate. ATP + Urea + HCO3- <=> ADP + Orthophosphate + Urea-1-carboxylate (R00774, EC 6.3.4.6). Catalysed by urea/guanidine carboxylase: THMIRHAT_16450.
* Urea-1-carboxylate => CO2. Urea-1-carboxylate + H2O <=> 2 CO2 + 2 Ammonia (R00005, EC 3.5.1.54). Catalysed by allophanate hydrolase: THMIRHAT_16460.
* 2-Oxoglutarate => L-Glutamate. L-Aspartate + 2-Oxoglutarate <=> Oxaloacetate + L-Glutamate (R00355, EC 2.6.1.1). Catalysed by aspartate aminotransferase: aatA (THMIRHAT_05160).

## Modules complete in this genome
* Ornithine biosynthesis, glutamate => ornithine (M00028)
* Arginine biosynthesis, ornithine => arginine (M00844)
